One subsystem of Path2Models BMID000000140221, a genome-scale metabolic model of Protochlamydia amoebophila (strain UWE25): 6 reactions and 4 genes.
The model assigns no subsystems; reactions are grouped by the KEGG pathway of their KEGG reaction, so a group may be only a fragment of its pathway. Arrows are two-way because the pipeline did not curate directions.

1. ATP:dephospho-CoA 3'-phosphotransferase, EC 2.7.1.24
   H(+) + CoA + ADP <-> ATP + 3'-dephospho-CoA(2-)  (intracellular)
   Genes: pc0222 or MetaCyc_GH0M_226_MONOMER

2. ATP:pantetheine-4'-phosphate adenylyltransferase, EC 2.7.7.3
   H(+) + ATP + D-pantetheine 4'-phosphate <-> diphosphate(3-) + 3'-dephospho-CoA(2-)  (intracellular)

3. (R)-4'-Phosphopantothenate:L-cysteine ligase, EC 6.3.2.5
   (R)-4'-phosphopantothenate + L-cysteine zwitterion + CTP(3-) <-> H(+) + diphosphate(3-) + CMP + N-[(R)-4-phosphonatopantothenoyl]-L-cysteinate  (intracellular)

4. N-[(R)-4'-Phosphopantothenoyl]-L-cysteine carboxy-lyase, EC 4.1.1.36
   H(+) + N-[(R)-4-phosphonatopantothenoyl]-L-cysteinate <-> CO(2) + D-pantetheine 4'-phosphate  (intracellular)

5. [Acyl-carrier-protein] 4'-pantetheine-phosphohydrolase, EC 3.1.4.14
   H2O + holo-[acyl-carrier protein] <-> apo-[acyl-carrier protein] + D-pantetheine 4'-phosphate  (intracellular)

6. CoA:apo-[acyl-carrier-protein] pantetheinephosphotransferase, EC 2.7.8.-, 2.7.8.7
   CoA + apo-[acyl-carrier protein] <-> adenosine 3',5'-bisphosphate + holo-[acyl-carrier protein]  (intracellular)
   Genes: pc1711 or MetaCyc_GH0M_1747_MONOMER

Subsystem: Pantothenate and CoA biosynthesis